# Protein biosynthesis > ribosome biogenesis > large ribosomal subunit (LSU) > LSU processome > pre-60S ribosomal subunit nuclear export > export factor (Bud20)

Organism: Petunia axillaris
Source: MapMan bin assignment (PLAZA 5.0)

Genes assigned to this bin (2):
- Peaxi162Scf00311g00119
- Peaxi162Scf00638g00414

Identifier: 17.1.2.2.2.3
Parent bin: Protein biosynthesis > ribosome biogenesis > large ribosomal subunit (LSU) > LSU processome > pre-60S ribosomal subunit nuclear export
